Organism: Ovis aries

Ligands in cell-cell communication lists:
KNG1: listed by ConnectomeDB2025; inferred from the human pair; PMID 14764580
MMP12: listed by ConnectomeDB2025; inferred from the human pair; PMID 12195704
PLAU: listed by ConnectomeDB2025; inferred from the human pair; PMID 11501527, 16456079, 3023326
SERPINE1: listed by ConnectomeDB2025; inferred from the human pair; PMID 35596683
SRPX2: listed by ConnectomeDB2025; inferred from the human pair; PMID 19667118
VTN: listed by ConnectomeDB2025; inferred from the human pair; PMID 8830783

Receptor: PLAUR